One subsystem of EMBL GEMs Acetobacterium woodii DSM 1030, a genome-scale metabolic model of Acetobacterium woodii DSM 1030: 56 reactions and 1 gene.
The model file names no subsystems; reactions are grouped by the subsystem or pathway that their identifiers have in BiGG, VMH, KEGG or MetaCyc, so a group may be only a fragment of its pathway.

1. LalaDgluMdap (tripeptide) transport via diffusion (extracellular to periplasm)
   L-alanine-D-glutamate-meso-2,6-diaminoheptanedioate [extracellular space] ⇌ L-alanine-D-glutamate-meso-2,6-diaminoheptanedioate [periplasm]

2. LalaDgluMdapDala (pentapeptide) transport via diffusion (extracellular to periplasm)
   L-alanine-D-glutamate-meso-2,6-diaminoheptanedioate-D-alanine [extracellular space] ⇌ L-alanine-D-glutamate-meso-2,6-diaminoheptanedioate-D-alanine [periplasm]

3. Acetate transport via diffusion (extracellular to periplasm)
   Acetate [extracellular space] ⇌ Acetate [periplasm]
   Genes: WP_014356872.1

4. GlcNAc-anhMurNAc transport via diffusion (extracellular to periplasm)
   N-Acetyl-D-glucosamine(anhydrous)N-Acetylmuramic acid [extracellular space] ⇌ N-Acetyl-D-glucosamine(anhydrous)N-Acetylmuramic acid [periplasm]

5. L-aspartate transport via diffusion (extracellular to periplasm)
   L-Aspartate [extracellular space] ⇌ L-Aspartate [periplasm]

6. Butyrate transport via diffusion (extracellular to periplasm)
   Butyrate (n-C4:0) [extracellular space] ⇌ Butyrate (n-C4:0) [periplasm]
   Genes: WP_014356872.1

7. Calcium (Ca+2) transport via diffusion (extracellular to periplasm), EC 3.6.3.8
   Calcium [extracellular space] ⇌ Calcium [periplasm]
   Genes: WP_014356872.1

8. Cadmium (Cd+2) transport via diffusion (extracellular to periplasm)
   Cadmium [extracellular space] ⇌ Cadmium [periplasm]
   Genes: WP_014356872.1

9. L-Cysteinylglycine transport via diffusion (extracellular to periplasm)
   Cys-Gly [extracellular space] ⇌ Cys-Gly [periplasm]

10. Chloride (Cl-1) transport via diffusion (extracellular to periplasm)
   Chloride [extracellular space] ⇌ Chloride [periplasm]
   Genes: WP_014356872.1

11. CO2 transport via diffusion (extracellular to periplasm)
   CO2 [extracellular space] ⇌ CO2 [periplasm]
   Genes: WP_014356872.1

12. Cobalt (Co+2) transport via diffusion (extracellular to periplasm)
   Co2+ [extracellular space] ⇌ Co2+ [periplasm]
   Genes: WP_014356872.1

13. Copper (Cu+2) transport via diffusion (extracellular to periplasm)
   Cu2+ [extracellular space] ⇌ Cu2+ [periplasm]
   Genes: WP_014356872.1

14. L-cysteine transport via diffusion (extracellular to periplasm)
   L-Cysteine [extracellular space] ⇌ L-Cysteine [periplasm]

15. Decanoate transport via diffusion (extracellular to periplasm)
   Decanoate (n-C10:0) [extracellular space] ⇌ Decanoate (n-C10:0) [periplasm]

16. Ethanol transport via diffusion (extracellular to periplasm)
   Ethanol [extracellular space] ⇌ Ethanol [periplasm]
   Genes: WP_014356872.1

17. Iron (II) transport via diffusion (extracellular to periplasm)
   Fe2+ [extracellular space] ⇌ Fe2+ [periplasm]
   Genes: WP_014356872.1

18. Formate transport via diffusion (extracellular to periplasm)
   Formate [extracellular space] ⇌ Formate [periplasm]
   Genes: WP_014356872.1

19. Glycero-3-phosphocholine transport via diffusion (extracellular to periplasm)
   Sn-Glycero-3-phosphocholine [extracellular space] ⇌ Sn-Glycero-3-phosphocholine [periplasm]

20. D-glucuronat transport via diffusion (extracellular to periplasm)
   D-Glucuronate [extracellular space] ⇌ D-Glucuronate [periplasm]
   Genes: WP_014356872.1

21. Glycerol transport via diffusion (extracellular to periplasm)
   Glycerol [extracellular space] ⇌ Glycerol [periplasm]
   Genes: WP_014356872.1

22. H2O transport via diffusion (extracellular to periplasm)
   H2O [extracellular space] ⇌ H2O [periplasm]
   Genes: WP_014356872.1 (can also be spontaneous)

23. H2s transport via diffusion (extracellular to periplasm)
   Hydrogen sulfide [extracellular space] ⇌ Hydrogen sulfide [periplasm]

24. Hydrogen transport via diffusion (extracellular to periplasm)
   H2 [extracellular space] ⇌ H2 [periplasm]
   Genes: WP_014356872.1

25. L-histidine transport via diffusion (extracellular to periplasm)
   L-Histidine [extracellular space] ⇌ L-Histidine [periplasm]

26. Proton transport via diffusion (extracellular to periplasm)
   H+ [extracellular space] ⇌ H+ [periplasm]
   Genes: WP_014356872.1

27. Hypoxanthine transport via diffusion (extracellular to periplasm)
   Hypoxanthine [extracellular space] ⇌ Hypoxanthine [periplasm]
   Genes: WP_014356872.1

28. L-isoleucine transport via diffusion (extracellular to periplasm)
   L-Isoleucine [extracellular space] ⇌ L-Isoleucine [periplasm]
   Genes: WP_014356872.1

29. Isethionate transport via diffusion (extracellular to periplasm)
   Isethionic acid [extracellular space] ⇌ Isethionic acid [periplasm]
   Genes: WP_014356872.1

30. Potassium transport via diffusion (extracellular to periplasm)
   Potassium [extracellular space] ⇌ Potassium [periplasm]
   Genes: WP_014356872.1

31. L-leucine transport via diffusion (extracellular to periplasm)
   L-Leucine [extracellular space] ⇌ L-Leucine [periplasm]
   Genes: WP_014356872.1

32. L-lysine transport via diffusion (extracellular to periplasm)
   L-Lysine [extracellular space] ⇌ L-Lysine [periplasm]
   Genes: WP_014356872.1

33. Methanol transport via diffusion (extracellular to periplasm)
   Methanol [extracellular space] ⇌ Methanol [periplasm]
   Genes: WP_014356872.1

34. Magnesium (Mg+2) transport via diffusion (extracellular to periplasm)
   Magnesium [extracellular space] ⇌ Magnesium [periplasm]
   Genes: WP_014356872.1

35. Manganese (Mn+2) transport via diffusion (extracellular to periplasm)
   Mn2+ [extracellular space] ⇌ Mn2+ [periplasm]
   Genes: WP_014356872.1

36. Methanesulfonate transport via diffusion (extracellular to periplasm)
   Methanesulfonate [extracellular space] ⇌ Methanesulfonate [periplasm]
   Genes: WP_014356872.1

37. Sodium transport via diffusion (extracellular to periplasm)
   Sodium [extracellular space] ⇌ Sodium [periplasm]
   Genes: WP_014356872.1

38. Ammonia transport via diffusion (extracellular to periplasm)
   Ammonium [extracellular space] ⇌ Ammonium [periplasm]
   Genes: WP_014356872.1 (can also be spontaneous)

39. Nickel transport via diffusion (extracellular to periplasm)
   Nickel [extracellular space] ⇌ Nickel [periplasm]
   Genes: WP_014356872.1

40. Nitrite transport via diffusion (extracellular to periplasm)
   Nitrite [extracellular space] ⇌ Nitrite [periplasm]
   Genes: WP_014356872.1

41. Nitrate transport via diffusion (extracellular to periplasm)
   Nitrate [extracellular space] ⇌ Nitrate [periplasm]
   Genes: WP_014356872.1

42. Octanoate transport via diffusion (extracellular to periplasm)
   Octanoate (n-C8:0) [extracellular space] ⇌ Octanoate (n-C8:0) [periplasm]

43. Phosphate transport via diffusion (extracellular to periplasm)
   Phosphate [extracellular space] ⇌ Phosphate [periplasm]
   Genes: WP_014356872.1

44. Pantothenate transport via diffusion (extracellular to periplasm)
   (R)-Pantothenate [extracellular space] ⇌ (R)-Pantothenate [periplasm]

45. Propionate transport via diffusion
   Propionate (n-C3:0) [extracellular space] ⇌ Propionate (n-C3:0) [periplasm]
   Genes: WP_014356872.1

46. L-proline transport via diffusion (extracellular to periplasm)
   L-Proline [extracellular space] ⇌ L-Proline [periplasm]

47. Putrescine transport via diffusion (extracellular to periplasm)
   Putrescine [extracellular space] ⇌ Putrescine [periplasm]

48. Pyruvate transport via diffusion (extracellular to periplasm)
   Pyruvate [extracellular space] ⇌ Pyruvate [periplasm]
   Genes: WP_014356872.1

49. Sulfite transport via diffusion (extracellular to periplasm)
   Sulfite [extracellular space] ⇌ Sulfite [periplasm]
   Genes: WP_014356872.1

50. Sulfate transport via diffusion (extracellular to periplasm)
   Sulfate [extracellular space] ⇌ Sulfate [periplasm]
   Genes: WP_014356872.1

51. Succinate transport via diffusion (extracellular to periplasm)
   Succinate [extracellular space] ⇌ Succinate [periplasm]

52. L-threonine transport via diffusion (extracellular to periplasm)
   L-Threonine [extracellular space] ⇌ L-Threonine [periplasm]

53. Thiosulfate transport via diffusion (extracellular to periplasm)
   Thiosulfate [extracellular space] ⇌ Thiosulfate [periplasm]
   Genes: WP_014356872.1

54. Uracil transport via diffusion (extracellular to periplasm)
   Uracil [extracellular space] ⇌ Uracil [periplasm]

55. L-valine transport via diffusion (extracellular to periplasm)
   L-Valine [extracellular space] ⇌ L-Valine [periplasm]
   Genes: WP_014356872.1

56. Zinc (Zn+2) transport via diffusion (extracellular to periplasm)
   Zinc [extracellular space] ⇌ Zinc [periplasm]
   Genes: WP_014356872.1

Subsystem: Transport, Outer Membrane Porin